Glycine biosynthesis in Mycobacterium scrofulaceum

Class: Amino-acid biosynthesis. Proteins placed by automatic annotation (unreviewed entries).

Sub-pathway: glycine from L-serine
Step 1 of 1: glycine hydroxymethyltransferase (EC 2.1.2.1). Genes: glyA (BST44_10655, A0A1X0KGD9)
  (6R)-5,10-methylene-5,6,7,8-tetrahydrofolate + glycine + H2O = (6S)-5,6,7,8-tetrahydrofolate + L-serine [RHEA:15481]
